Organism: Selaginella moellendorffii
Source: MapMan bin assignment (PLAZA 5.0)

Genes assigned to this bin (1):
- SMO367G0818

MapMan bin: Protein translocation > mitochondrion > inner mitochondrion membrane presequence-dependent insertion system > membrane insertase (Oxa1)
Identifier: 23.2.5.1
Parent bin: Protein translocation > mitochondrion > inner mitochondrion membrane presequence-dependent insertion system
